A KEGG organism pathway
Organism: Corynebacterium afermentans subsp. lipophilum (Prokaryotes > Bacteria > Actinomycetota > Corynebacterium)
The steps and any description are KEGG's general ones. This genome's genes are matched to them by orthology.

[Reactions]
* Succinate semialdehyde => Succinate. Succinate semialdehyde + NAD+ + H2O <=> Succinate + NADH + H+ (R00713, EC 1.2.1.16). Catalysed by succinate-semialdehyde dehydrogenase / glutarate-semialdehyde dehydrogenase: gabD1 (CAFEL_02940), gabD2 (CAFEL_06785), gabD3 (CAFEL_07825).
* Succinate semialdehyde => Succinate. Succinate semialdehyde + NADP+ + H2O <=> Succinate + NADPH + H+ (R00714, EC 1.2.1.16, 1.2.1.79). Catalysed by succinate-semialdehyde dehydrogenase / glutarate-semialdehyde dehydrogenase: gabD1, gabD2, gabD3.
* L-Glutamate <=> Ammonia + 2-Oxoglutarate. L-Glutamate + NADP+ + H2O <=> 2-Oxoglutarate + Ammonia + NADPH + H+ (R00248, EC 1.4.1.4). Catalysed by glutamate dehydrogenase (NADP+): gdhA (CAFEL_07140).
* L-Glutamate => L-Glutamine. ATP + L-Glutamate + Ammonia <=> ADP + Orthophosphate + L-Glutamine (R00253, EC 6.3.1.2). Catalysed by glutamine synthetase: glnA1 (CAFEL_07655), glnA2 (CAFEL_07720).
* L-Glutamine => Ammonia + L-Glutamate. L-Glutamine + H2O <=> L-Glutamate + Ammonia (R00256, EC 3.5.1.2, 6.3.5.5). Catalysed by carbamoyl-phosphate synthase large subunit: carB2 (CAFEL_06090); phosphoribosylformylglycinamidine synthase subunit PurQ / glutaminase: purQ (CAFEL_09160).
* L-Glutamine => Carbamoyl phosphate. 2 ATP + L-Glutamine + HCO3- + H2O <=> 2 ADP + Orthophosphate + L-Glutamate + Carbamoyl phosphate (R00575, EC 6.3.5.5). Catalysed by carbamoyl-phosphate synthase large subunit: carB2.
* L-Glutamine => D-Glucosamine 6-phosphate. L-Glutamine + D-Fructose 6-phosphate <=> L-Glutamate + D-Glucosamine 6-phosphate (R00768, EC 2.6.1.16). Catalysed by glutamine---fructose-6-phosphate transaminase (isomerizing): glmS (CAFEL_01730).
* L-Glutamine => 5-Phosphoribosylamine. 5-Phosphoribosylamine + Diphosphate + L-Glutamate <=> L-Glutamine + 5-Phospho-alpha-D-ribose 1-diphosphate + H2O (R01072, EC 2.4.2.14). Catalysed by amidophosphoribosyltransferase: purF (CAFEL_09140).
* (S)-1-Pyrroline-5-carboxylate <=> L-Glutamate. (S)-1-Pyrroline-5-carboxylate + NAD+ + 2 H2O <=> L-Glutamate + NADH + H+ (R00707, EC 1.2.1.88). Catalysed by RHH-type transcriptional regulator, proline utilization regulon repressor / proline dehydrogenase / delta 1-pyrroline-5-carboxylate dehydrogenase: putA (CAFEL_06530).
* (S)-1-Pyrroline-5-carboxylate <=> L-Glutamate. (S)-1-Pyrroline-5-carboxylate + NADP+ + 2 H2O <=> L-Glutamate + NADPH + H+ (R00708, EC 1.2.1.88). Catalysed by RHH-type transcriptional regulator, proline utilization regulon repressor / proline dehydrogenase / delta 1-pyrroline-5-carboxylate dehydrogenase: putA.
* L-Alanine <=> Pyruvate. L-Alanine + 2-Oxoglutarate <=> Pyruvate + L-Glutamate (R00258, EC 2.6.1.2). Catalysed by alanine-synthesizing transaminase: alaA (CAFEL_09980).
* L-Asparagine => L-Aspartate. L-Asparagine + H2O <=> L-Aspartate + Ammonia (R00485, EC 3.5.1.1). Catalysed by L-asparaginase: ansA (CAFEL_07350).
* L-Aspartate => Fumarate. L-Aspartate <=> Fumarate + Ammonia (R00490, EC 4.3.1.1). Catalysed by aspartate ammonia-lyase: aspA (CAFEL_05690).
* L-Aspartate <=> L-Asparagine. ATP + L-Aspartate + L-Glutamine + H2O <=> AMP + Diphosphate + L-Asparagine + L-Glutamate (R00578, EC 6.3.5.4). Catalysed by asparagine synthase (glutamine-hydrolysing): CAFEL_06370, asnB (CAFEL_07565).
* L-Aspartate => N6-(1,2-Dicarboxyethyl)-AMP. GTP + IMP + L-Aspartate <=> GDP + Orthophosphate + N6-(1,2-Dicarboxyethyl)-AMP (R01135, EC 6.3.4.4). Catalysed by adenylosuccinate synthase: purA (CAFEL_09710).
* N6-(1,2-Dicarboxyethyl)-AMP => Fumarate. N6-(1,2-Dicarboxyethyl)-AMP <=> Fumarate + AMP (R01083, EC 4.3.2.2). Catalysed by adenylosuccinate lyase: purB (CAFEL_09215).
* L-Aspartate => N-Carbamoyl-L-aspartate. Carbamoyl phosphate + L-Aspartate <=> Orthophosphate + N-Carbamoyl-L-aspartate (R01397, EC 2.1.3.2). Catalysed by aspartate carbamoyltransferase catalytic subunit: pyrB (CAFEL_06105).
* L-Aspartate => N-(L-Arginino)succinate. ATP + L-Citrulline + L-Aspartate <=> AMP + Diphosphate + N-(L-Arginino)succinate (R01954, EC 6.3.4.5). Catalysed by argininosuccinate synthase: argG (CAFEL_05275).
* N-(L-Arginino)succinate => Fumarate. N-(L-Arginino)succinate <=> Fumarate + L-Arginine (R01086, EC 4.3.2.1). Catalysed by argininosuccinate lyase: argH (CAFEL_05280).

Name of this pathway: Alanine, aspartate and glutamate metabolism - Corynebacterium afermentans subsp. lipophilum
KEGG pathway cafe00250
Class: Metabolism > Amino acid metabolism
